Organism: Olivibacter SDN3, genome GCF_014334135.1 (Bacteroidota); 1 of 1 orthologous groups of one pathway present.

- Eda, 2-keto-3-deoxy-6-phosphogluconate aldolase (COG0800; EC 4.1.2.14): H8S90_RS02740 (WP_187341079.1, 224 aa), H8S90_RS04850 (WP_187341457.1, 213 aa)

Pathway or system: Entner-Doudoroff pathway.
